5-methoxycarbonylmethyl-2-thiouridine-tRNA biosynthesis in Gracilariopsis chorda

Class: tRNA modification. Proteins placed by automatic annotation (unreviewed entries).

Member: tRNA carboxymethyluridine synthase (EC 2.3.1.311). Genes: BWQ96_04844 (A0A2V3ITK2)
  uridine(34) in tRNA + acetyl-CoA + S-adenosyl-L-methionine + H2O = 5-(carboxymethyl)uridine(34) in tRNA + 5'-deoxyadenosine + L-methionine + CoA + 2 H(+) [RHEA:61020]
Other members. Genes: BWQ96_06867 (A0A2V3IMS3), BWQ96_05029 (A0A2V3ISX0), BWQ96_02056 (A0A2V3J166), BWQ96_02146 (A0A2V3J1E4), BWQ96_01144 (A0A2V3J3H5), BWQ96_00437 (A0A2V3J5V0), BWQ96_00019 (A0A2V3J626)
